nonaprenyl diphosphate biosynthesis II

Organism: Brassica rapa FPsc
Source: Brapa_fpscCyc enzyme list, placed on PMN pathways by enzyme name (computationally predicted pathway/genome database)

Reactions in order:
1. geranylgeranyl diphosphate + 5 3-methylbut-3-en-1-yl diphosphate => all-trans-nonaprenyl diphosphate + 5 diphosphate (EC 2.5.1.85; RXN-11486)
   enzyme: geranylgeranyl-diphosphate all-trans-nonaprenyl diphosphate synthase, encoded by Brara.F01193, Brara.G03590, Brara.E00961, Brara.C01749

Genes (4): Brara.F01193, Brara.G03590, Brara.E00961, Brara.C01749

Identifier: PWY-6520
Synonyms: solanesyl diphosphate biosynthesis; solanesyl pyrophosphate biosynthesis
Pathway class: Polyprenyl Biosynthesis
Linked pathways: (2E,6E)-farnesyl diphosphate -> trans, trans-farnesyl diphosphate biosynthesis
Evidence in the reference record: computational

Summary (from the reference record of this pathway):
Isoprenoids are among the most diverse and widely distributed natural compounds. They include both essential products (sterols, quinones, prenylated proteins, chlorophylls) and secondary metabolites (plant terpenoids and hormones) [PMID 15024605]. In this pathway all-trans-geranyl-geranyl diphosphate and multiple units of isopentenyl diphosphate (IPP) undergo a series of polymerizations to form a polyisoprenoid chain of nine units, known as all-trans-nonaprenyl diphosphate or solanesyl diphosphate. In most organisms, the enzyme that adds the isoprenyl units to form all-trans-nonaprenyl diphosphate prefers geranyl diphosphate, as described in nonaprenyl diphosphate biosynthesis I. However, the enzymes found in Arabidopsis thaliana were shown to prefer all-trans-geranyl-geranyl diphosphate [PMID 12437513]. Additional isoprenoid units are added to a maximal length that is determined by the specific synthase. Most organisms generate polyprenyl chains of predominantly one length. Once completed, the polyprenyl chain is incorporated into other molecules, such as quinones. However, the enzyme that attaches the polyprenyl chain to the quinone precursor molecule does not have a preference towards a particular length. Thus, the length of the polyprenyl chain in the mature quinone molecule is determined by the predominant polyprenyl diphosphate synthase enzyme of the organism. Quinones with nine isoprenyl units in the side chains are very common. They are the predominant form of plastoquinones, found in green plants and cyanobacteria, and are the major quinones in some large Gram-negative and Gram-positive genera, including the Pseudomonads and the Streptococci. Nine-isoprenyl quinones are also found in many animals, including the rat. Arabidopsis thaliana col possesses two alleles of solanesyl diphosphate synthases - SPS2 supplies the precursor of the plastoquinone side-chain, while SPS1 contributes to the biosynthesis of the ubiquinone side-chain [PMID 15784989]. A third view of the pathway (PWY-5805-ARA) shows FPP as the starting compound and explicitly depicts the intermediate compounds.
